# O-Antigen repeat unit biosynthesis - Sulfidibacter corallicola
KEGG pathway scor00542
Organism: Sulfidibacter corallicola (Prokaryotes > Bacteria > Acidobacteriota > Sulfidibacter)
The steps and any description are KEGG's general ones. This genome's genes are matched to them by orthology.
Class: Metabolism > Glycan biosynthesis and metabolism

O-antigen is a repetitive glycan polymer synthesized as the most variable part in the lipopolysaccharide (LPS) biosynthesis (map00541). Structural diversity of O-antigen repeat units results from genetic diversity as summarized here for completely sequenced Escherichia coli genomes, many of which are for pathogenic strains.

Genes:
J3U87_15510: glycosyltransferase family 4 protein [K02851; EC 2.7.8.33, 2.7.8.35]
J3U87_16565: undecaprenyl/decaprenyl-phosphate alpha-N-acetylglucosaminyl 1-phosphate transferase [K02851; EC 2.7.8.33, 2.7.8.35]
